Pathway: Monobactam biosynthesis - Lysobacter capsici
KEGG pathway lcp00261
Organism: Lysobacter capsici (Prokaryotes > Bacteria > other Gammaproteobacteria > Lysobacter)
Genes are placed on KEGG's reference pathway by orthology. The organism may not use every step.
Class: Metabolism > Biosynthesis of other secondary metabolites

Monobactams are beta-lactam antibiotics containing a monocyclic beta-lactam nucleus, which is structurally different from penicillin and cephalosporin core structures with another fused ring. This diagram shows biosynthesis of nocardicin A, a naturally occurring monobactam, via the pentapeptide formed by condensation of L-4-hydroxyphenylglycine (L-pHPG), L-arginine and L-serine. Other naturally occurring monobactams are also shown but the biosynthetic pathway is not yet fully characterized. Sulfazecin and other 3-aminomonobactamic acid derivatives are derived from serine or threonine, and tabtoxinine-beta-lactam is a phytotoxin. Aztreonam, a synthetic monobactam originally isolated as SQ 26,180 from Chromobacterium violaceum, is the first clinically used monobactam.

## Reactions
L-4-Hydroxyphenylglycine + L-Arginine + L-Serine => Nocardicin G. 5 ATP + 3 L-4-Hydroxyphenylglycine + L-Arginine + L-Serine + H2O <=> 5 AMP + 5 Diphosphate + Nocardicin G + L-4-Hydroxyphenylglycyl-L-arginine (R10880). Catalysed by MbtH protein: LC55x_2631, LC55x_2725.
L-Aspartate => 4-Phospho-L-aspartate. ATP + L-Aspartate <=> ADP + 4-Phospho-L-aspartate (R00480, EC 2.7.2.4). Catalysed by bifunctional aspartokinase / homoserine dehydrogenase 1: akhSDH1 (LC55x_0942); bifunctional diaminopimelate decarboxylase / aspartate kinase: LC55x_1438.
Sulfate => Adenylyl sulfate. ATP + Sulfate <=> Diphosphate + Adenylyl sulfate (R00529, EC 2.7.7.4). Catalysed by bifunctional enzyme CysN/CysC: cysC (LC55x_1370); sulfate adenylyltransferase subunit 2: cysD (LC55x_1369).
Pyruvate + L-Aspartate 4-semialdehyde => (2S,4S)-4-Hydroxy-2,3,4,5-tetrahydrodipicolinate. L-Aspartate 4-semialdehyde + Pyruvate <=> (2S,4S)-4-Hydroxy-2,3,4,5-tetrahydrodipicolinate + H2O (R10147, EC 4.3.3.7). Catalysed by 4-hydroxy-tetrahydrodipicolinate synthase: dapA (LC55x_2036).
(2S,4S)-4-Hydroxy-2,3,4,5-tetrahydrodipicolinate => 2,3,4,5-Tetrahydrodipicolinate. 2,3,4,5-Tetrahydrodipicolinate + NAD+ + H2O <=> (2S,4S)-4-Hydroxy-2,3,4,5-tetrahydrodipicolinate + NADH + H+ (R04198, EC 1.17.1.8). Catalysed by 4-hydroxy-tetrahydrodipicolinate reductase: dapB (LC55x_2478).
(2S,4S)-4-Hydroxy-2,3,4,5-tetrahydrodipicolinate => 2,3,4,5-Tetrahydrodipicolinate. 2,3,4,5-Tetrahydrodipicolinate + NADP+ + H2O <=> (2S,4S)-4-Hydroxy-2,3,4,5-tetrahydrodipicolinate + NADPH + H+ (R04199, EC 1.17.1.8). Catalysed by 4-hydroxy-tetrahydrodipicolinate reductase: dapB.

## Other genes on the map
asd (LC55x_3035): aspartate-semialdehyde dehydrogenase [K00133; EC 1.2.1.11]

## Compounds on the reference map, across all species
S-Adenosyl-L-methionine; Pyruvate; L-Aspartate; Sulfate; L-Arginine; L-Serine; L-Tyrosine; L-Threonine; Adenylyl sulfate; L-Aspartate 4-semialdehyde; Isonocardicin A; 3-(4-Hydroxyphenyl)pyruvate; Nocardicin E; Nocardicin A; 4-Phospho-L-aspartate; (S)-4-Hydroxymandelate; 4-Hydroxyphenylglyoxylate; 2,3,4,5-Tetrahydrodipicolinate; N-Acetyl-L-2-amino-6-oxopimelate; L-4-Hydroxyphenylglycine; SQ 26180; Nocardicin C; Isonocardicin C; Nocardicin G; (2S,4S)-4-Hydroxy-2,3,4,5-tetrahydrodipicolinate; C20911; C20912; C20913; C20914; C20915; C20916; Tabtoxin; Tabtoxinine-beta-lactam; Isotabtoxin; Tabtoxinine-delta-lactam; N1-Acetyl-tabtoxinine-beta-lactam; Sulfazecin; MM 42842; 3alpha-Hydroxy-3-aminoacylmonobactamic acid

## Related pathways
Alanine, aspartate and glutamate metabolism; Glycine, serine and threonine metabolism; Lysine biosynthesis; Phenylalanine, tyrosine and tryptophan biosynthesis
